Coenzyme F420 biosynthesis in Saccharopolyspora karakumensis

Class: Cofactor biosynthesis. Proteins placed by automatic annotation (unreviewed entries).

Member: phosphoenolpyruvate guanylyltransferase (EC 2.7.7.105). Genes: cofC (E1202_30155, A0A4R5B6M4)
  phosphoenolpyruvate + GTP + H(+) = enolpyruvoyl-2-diphospho-5'-guanosine + diphosphate [RHEA:30519]
